MapMan bin: Multi-process regulation > G-protein-dependent signalling > heterotrimeric G-protein complex > canonical component alpha (GPA)
Species: Hordeum vulgare
Database: MapMan bin assignment (PLAZA 5.0)
Identifier: 27.9.2.1
Parent bin: Multi-process regulation > G-protein-dependent signalling > heterotrimeric G-protein complex

Genes assigned to this bin (1):
- Horvu_MOREX_7H01G044400
